Heme O biosynthesis in Poritiphilus flavus

Class: Porphyrin-containing compound metabolism. Proteins placed by automatic annotation (unreviewed entries).

Sub-pathway: heme O from protoheme
Step 1 of 1: heme o synthase (EC 2.5.1.141). Genes: cyoE (GTQ38_17360, A0A6L9EGC2)
  heme b + (2E,6E)-farnesyl diphosphate + H2O = Fe(II)-heme o + diphosphate [RHEA:28070]
